# Protein homeostasis > ubiquitin-proteasome system > ubiquitin-fold protein conjugation > Cullin-based ubiquitylation complexes > SKP1-CUL1-FBX (SCF) E3 ubiquitin ligase complexes > F-BOX substrate adaptor activities

Organism: Beta vulgaris subsp. vulgaris
Source: MapMan bin assignment (MapMan store resource 534)

Protein homeostasis > ubiquitin-proteasome system > ubiquitin-fold protein conjugation > Cullin-based ubiquitylation complexes > SKP1-CUL1-FBX (SCF) E3 ubiquitin ligase complexes > F-BOX substrate adaptor activities > substrate adaptor (UFO) (1):
bv4_086600_fzem

Protein homeostasis > ubiquitin-proteasome system > ubiquitin-fold protein conjugation > Cullin-based ubiquitylation complexes > SKP1-CUL1-FBX (SCF) E3 ubiquitin ligase complexes > F-BOX substrate adaptor activities > substrate adaptor (EDL) (2):
- bv2_039800_fhkx
- bv7_180370_scdu

Protein homeostasis > ubiquitin-proteasome system > ubiquitin-fold protein conjugation > Cullin-based ubiquitylation complexes > SKP1-CUL1-FBX (SCF) E3 ubiquitin ligase complexes > F-BOX substrate adaptor activities > substrate adaptor (FBX) (58):
- bv9_222720_pppn
- bv5_117260_uhhf
- bv4_073890_cqzp
- bv8_188050_ttuw
- bv3_057720_oeko
- bv4_073490_csui
- bv3_063050_fscm
- bv6_140570_xmmg
- bv9_225210_idxi
- bv3_052960_posi
- bv9_213390_fnne
- bv8_185770_xgzf
- bv3_056720_thms
- bv9_225150_xcju
- bv7_159370_qztu
- bv1_008680_rczr
- bv3_063230_gryy
- bv2_028380_rsom
- bv9_205280_dwep
- bv8_191330_diqf
- bv8_194700_npfw
- bv2_041360_ykue
- bv5_109510_qgmu
- bv8_185010_gksh
- bv8_181180_qppw
- bv5_099590_fqjf
- bv5_117790_mxei
- bv2_033480_nrdc
- bv6_127400_tmwx
- bv8_186570_yukw
- bv8_201760_fqjo
- bv8_201710_zryc
- bv1_004770_yqhk
- bv8_185020_zxki
- bv1_003760_tkgz
- bv3_052090_gntt
- bv6_130140_jdqp
- bv7_159560_nqxh
- bv2_033470_tjfw
- bv3_054650_cpgx
- bv5_124660_qmyg
- bv8_201740_xxhc
- bv7_177570_ngpd
- bv6_140760_qaxa
- bv8_194740_gcca
- bv5_105310_jiye
- bv5_120340_ugnh
- bv1_015600_ipmh
- bv9_225100_wroo
- bv1_023110_zkrg
- bv8_186490_ceud
- bv8_181140_aqif
- bv5_102400_mnei
- bv8_186480_qpsh
- bv6_134840_ncxo
- bv_008630_zneq
- bv8_181610_isxs
- bv7_159120_zrse

Protein homeostasis > ubiquitin-proteasome system > ubiquitin-fold protein conjugation > Cullin-based ubiquitylation complexes > SKP1-CUL1-FBX (SCF) E3 ubiquitin ligase complexes > F-BOX substrate adaptor activities > substrate adaptor (RAE-like) (3):
bv4_076060_thtr bv7_158000_okid bv7_175510_njtw

Protein homeostasis > ubiquitin-proteasome system > ubiquitin-fold protein conjugation > Cullin-based ubiquitylation complexes > SKP1-CUL1-FBX (SCF) E3 ubiquitin ligase complexes > F-BOX substrate adaptor activities > substrate adaptor (InLYP1) (1):
bv4_081420_cmey

Identifier: 19.2.2.8.1.4
Parent bin: Protein homeostasis > ubiquitin-proteasome system > ubiquitin-fold protein conjugation > Cullin-based ubiquitylation complexes > SKP1-CUL1-FBX (SCF) E3 ubiquitin ligase complexes
Child terms with annotated genes: Protein homeostasis > ubiquitin-proteasome system > ubiquitin-fold protein conjugation > Cullin-based ubiquitylation complexes > SKP1-CUL1-FBX (SCF) E3 ubiquitin ligase complexes > F-BOX substrate adaptor activities > substrate adaptor (UFO) (1); Protein homeostasis > ubiquitin-proteasome system > ubiquitin-fold protein conjugation > Cullin-based ubiquitylation complexes > SKP1-CUL1-FBX (SCF) E3 ubiquitin ligase complexes > F-BOX substrate adaptor activities > substrate adaptor (EDL) (2); Protein homeostasis > ubiquitin-proteasome system > ubiquitin-fold protein conjugation > Cullin-based ubiquitylation complexes > SKP1-CUL1-FBX (SCF) E3 ubiquitin ligase complexes > F-BOX substrate adaptor activities > substrate adaptor (FBX) (58); Protein homeostasis > ubiquitin-proteasome system > ubiquitin-fold protein conjugation > Cullin-based ubiquitylation complexes > SKP1-CUL1-FBX (SCF) E3 ubiquitin ligase complexes > F-BOX substrate adaptor activities > substrate adaptor (RAE-like) (3); Protein homeostasis > ubiquitin-proteasome system > ubiquitin-fold protein conjugation > Cullin-based ubiquitylation complexes > SKP1-CUL1-FBX (SCF) E3 ubiquitin ligase complexes > F-BOX substrate adaptor activities > substrate adaptor (InLYP1) (1)
